EMBL GEMs Rickettsia asembonensis NMRCii: Glycerophospholipid metabolism
Organism: Rickettsia asembonensis NMRCii
64 reactions and 6 genes.
The model file names no subsystems; reactions are grouped by the subsystem or pathway that their identifiers have in BiGG, VMH, KEGG or MetaCyc, so a group may be only a fragment of its pathway.

- 2-Acyl-sn-glycero-3-phosphoethanolamine (n-C12:0) + ATP + Dodecanoate (n-C12:0) -> AMP + Phosphatidylethanolamine (didodecanoyl, n-C12:0) + Diphosphate in the cytosol. 2-acyl-glycerophospho-ethanolamine acyltransferase (n-C12:0), encoded by WP_041078486.1.
- 2-Acyl-sn-glycero-3-phosphoethanolamine (n-C14:0) + ATP + Tetradecanoate (n-C14:0) -> AMP + Phosphatidylethanolamine (ditetradecanoyl, n-C14:0) + Diphosphate in the cytosol. 2-acyl-glycerophospho-ethanolamine acyltransferase (n-C14:0), encoded by WP_041078486.1.
- 2-Acyl-sn-glycero-3-phosphoethanolamine (n-C14:1) + ATP + Tetradecenoate (n-C14:1) -> AMP + Phosphatidylethanolamine (ditetradec-7-enoyl, n-C14:1) + Diphosphate in the cytosol. 2-acyl-glycerophospho-ethanolamine acyltransferase (n-C14:1), encoded by WP_041078486.1.
- 2-Acyl-sn-glycero-3-phosphoethanolamine (n-C16:0) + ATP + Hexadecanoate (n-C16:0) -> AMP + Phosphatidylethanolamine (dihexadecanoyl, n-C16:0) + Diphosphate in the cytosol. 2-acyl-glycerophospho-ethanolamine acyltransferase (n-C16:0) (EC 2.3.1.40), encoded by WP_041078486.1.
- 2-Acyl-sn-glycero-3-phosphoethanolamine (n-C16:1) + ATP + Hexadecenoate (n-C16:1) -> AMP + Phosphatidylethanolamine (dihexadec-9enoyl, n-C16:1) + Diphosphate in the cytosol. 2-acyl-glycerophospho-ethanolamine acyltransferase (n-C16:1), encoded by WP_041078486.1.
- 2-Acyl-sn-glycero-3-phosphoethanolamine (n-C18:0) + ATP + Octadecanoate (n-C18:0) -> AMP + Phosphatidylethanolamine (dioctadecanoyl, n-C18:0) + Diphosphate in the cytosol. 2-acyl-glycerophospho-ethanolamine acyltransferase (n-C18:0) (EC 2.3.1.40), encoded by WP_041078486.1.
- 2-Acyl-sn-glycero-3-phosphoethanolamine (n-C18:1) + ATP + Octadecenoate (n-C18:1) -> AMP + Phosphatidylethanolamine (dioctadec-11-enoyl, n-C18:1) + Diphosphate in the cytosol. 2-acyl-glycerophospho-ethanolamine acyltransferase (n-C18:1), encoded by WP_041078486.1.
- 2-Acyl-sn-glycero-3-phosphoglycerol (n-C12:0) + ATP + Dodecanoate (n-C12:0) -> AMP + Phosphatidylglycerol (didodecanoyl, n-C12:0) + Diphosphate in the cytosol. 2-acyl-glycerophospho-glycerol acyltransferase (n-C12:0), encoded by WP_041078486.1.
- 2-Acyl-sn-glycero-3-phosphoglycerol (n-C14:0) + ATP + Tetradecanoate (n-C14:0) -> AMP + Phosphatidylglycerol (ditetradecanoyl, n-C14:0) + Diphosphate in the cytosol. 2-acyl-glycerophospho-glycerol acyltransferase (n-C14:0), encoded by WP_041078486.1.
- 2-Acyl-sn-glycero-3-phosphoglycerol (n-C14:1) + ATP + Tetradecenoate (n-C14:1) -> AMP + Phosphatidylglycerol (ditetradec-7-enoyl, n-C14:1) + Diphosphate in the cytosol. 2-acyl-glycerophospho-glycerol acyltransferase (n-C14:1), encoded by WP_041078486.1.
- 2-Acyl-sn-glycero-3-phosphoglycerol (n-C16:0) + ATP + Hexadecanoate (n-C16:0) -> AMP + Phosphatidylglycerol (dihexadecanoyl, n-C16:0) + Diphosphate in the cytosol. 2-acyl-glycerophospho-glycerol acyltransferase (n-C16:0), encoded by WP_041078486.1.
- 2-Acyl-sn-glycero-3-phosphoglycerol (n-C16:1) + ATP + Hexadecenoate (n-C16:1) -> AMP + Phosphatidylglycerol (dihexadec-9-enoyl, n-C16:1) + Diphosphate in the cytosol. 2-acyl-glycerophospho-glycerol acyltransferase (n-C16:1), encoded by WP_041078486.1.
- 2-Acyl-sn-glycero-3-phosphoglycerol (n-C18:0) + ATP + Octadecanoate (n-C18:0) -> AMP + Phosphatidylglycerol (dioctadecanoyl, n-C18:0) + Diphosphate in the cytosol. 2-acyl-glycerophospho-glycerol acyltransferase (n-C18:0), encoded by WP_041078486.1.
- 2-Acyl-sn-glycero-3-phosphoglycerol (n-C18:1) + ATP + Octadecenoate (n-C18:1) -> AMP + Phosphatidylglycerol (dioctadec-11-enoyl, n-C18:1) + Diphosphate in the cytosol. 2-acyl-glycerophospho-glycerol acyltransferase (n-C18:1), encoded by WP_041078486.1.
- Glycerol 3-phosphate + Myristoyl-ACP (n-C14:0ACP) -> 1-tetradecanoyl-sn-glycerol 3-phosphate + Acyl carrier protein in the cytosol. Glycerol-3-phosphate acyltransferase (C14:0) (EC 2.3.1.15), no gene assigned.
- 1-tetradecanoyl-sn-glycerol 3-phosphate + Myristoyl-ACP (n-C14:0ACP) -> Acyl carrier protein + 1,2-ditetradecanoyl-sn-glycerol 3-phosphate in the cytosol. 1-tetradecanoyl-sn-glycerol 3-phosphate O-acyltransferase (n-C14:0) (EC 2.3.1.51), no gene assigned.
- Glycerol 3-phosphate + Cis-tetradec-7-enoyl-[acyl-carrier protein] (n-C14:1) -> 1-tetradec-7-enoyl-sn-glycerol 3-phosphate + Acyl carrier protein in the cytosol. Glycerol-3-phosphate acyltransferase (C14:1) (EC 2.3.1.15), no gene assigned.
- 1-tetradec-7-enoyl-sn-glycerol 3-phosphate + Cis-tetradec-7-enoyl-[acyl-carrier protein] (n-C14:1) -> Acyl carrier protein + 1,2-ditetradec-7-enoyl-sn-glycerol 3-phosphate in the cytosol. 1-tetradec-7-enoyl-sn-glycerol 3-phosphate O-acyltransferase (n-C14:1) (EC 2.3.1.51), no gene assigned.
- Glycerol 3-phosphate + Palmitoyl-ACP (n-C16:0ACP) -> 1-hexadecanoyl-sn-glycerol 3-phosphate + Acyl carrier protein in the cytosol. Glycerol-3-phosphate acyltransferase (C16:0) (EC 2.3.1.15), no gene assigned.
- 1-hexadecanoyl-sn-glycerol 3-phosphate + Palmitoyl-ACP (n-C16:0ACP) -> Acyl carrier protein + 1,2-dihexadecanoyl-sn-glycerol 3-phosphate in the cytosol. 1-hexadecanoyl-sn-glycerol 3-phosphate O-acyltransferase (n-C16:0) (EC 2.3.1.51), encoded by WP_041079573.1.
- CTP + H+ + 1,2-dihexadecanoyl-sn-glycerol 3-phosphate -> CDP-1,2-dihexadecanoylglycerol + Diphosphate in the cytosol. CDP-diacylglycerol synthetase (n-C16:0) (EC 2.7.7.41), encoded by WP_041077716.1.
- CDP-1,2-dihexadecanoylglycerol + L-Serine -> CMP + H+ + Phosphatidylserine (dihexadecanoyl, n-C16:0) in the cytosol. Phosphatidylserine syntase (n-C16:0) (EC 2.7.8.8), encoded by WP_008580317.1.
- H+ + Phosphatidylserine (dihexadecanoyl, n-C16:0) -> CO2 + Phosphatidylethanolamine (dihexadecanoyl, n-C16:0) in the cytosol. Phosphatidylserine decarboxylase (n-C16:0) (EC 4.1.1.65), encoded by WP_011271361.1.
- Glycerol 3-phosphate + Octadecanoyl-ACP (n-C18:0ACP) -> 1-octadecanoyl-sn-glycerol 3-phosphate + Acyl carrier protein in the cytosol. Glycerol-3-phosphate acyltransferase (C18:0) (EC 2.3.1.15), no gene assigned.
- 1-octadecanoyl-sn-glycerol 3-phosphate + Octadecanoyl-ACP (n-C18:0ACP) -> Acyl carrier protein + 1,2-dioctadecanoyl-sn-glycerol 3-phosphate in the cytosol. 1-octadecanoyl-sn-glycerol 3-phosphate O-acyltransferase (n-C18:0) (EC 2.3.1.51), no gene assigned.
- CTP + H+ + 1,2-dioctadecanoyl-sn-glycerol 3-phosphate -> CDP-1,2-dioctadecanoylglycerol + Diphosphate in the cytosol. CDP-diacylglycerol synthetase (n-C18:0) (EC 2.7.7.41), encoded by WP_041077716.1.
- CDP-1,2-dioctadecanoylglycerol + Glycerol 3-phosphate -> CMP + H+ + Phosphatidylglycerophosphate (dioctadecanoyl, n-C18:0) in the cytosol. Phosphatidylglycerol synthase (n-C18:0) (EC 2.7.8.5), no gene assigned.
- CDP-1,2-dioctadecanoylglycerol + L-Serine -> CMP + H+ + Phosphatidylserine (dioctadecanoyl, n-C18:0) in the cytosol. Phosphatidylserine syntase (n-C18:0) (EC 2.7.8.8), encoded by WP_008580317.1.
- H+ + Phosphatidylserine (dioctadecanoyl, n-C18:0) -> CO2 + Phosphatidylethanolamine (dioctadecanoyl, n-C18:0) in the cytosol. Phosphatidylserine decarboxylase (n-C18:0) (EC 4.1.1.65), encoded by WP_011271361.1.
- Glycerol 3-phosphate + Cis-octadec-11-enoyl-[acyl-carrier protein] (n-C18:1) -> 1-octadec-11-enoyl-sn-glycerol 3-phosphate + Acyl carrier protein in the cytosol. Glycerol-3-phosphate acyltransferase (C18:1) (EC 2.3.1.15), no gene assigned.
- 1-octadec-11-enoyl-sn-glycerol 3-phosphate + Cis-octadec-11-enoyl-[acyl-carrier protein] (n-C18:1) -> Acyl carrier protein + 1,2-dioctadec-11-enoyl-sn-glycerol 3-phosphate in the cytosol. 1-octadec-7-enoyl-sn-glycerol 3-phosphate O-acyltransferase (n-C18:1) (EC 2.3.1.51), no gene assigned.
- CTP + H+ + 1,2-dioctadec-11-enoyl-sn-glycerol 3-phosphate -> CDP-1,2-dioctadec-11-enoylglycerol + Diphosphate in the cytosol. CDP-diacylglycerol synthetase (n-C18:1) (EC 2.7.7.41), encoded by WP_041077716.1.
- CDP-1,2-dioctadec-11-enoylglycerol + Glycerol 3-phosphate -> CMP + H+ + Phosphatidylglycerophosphate (dioctadec-11-enoyl, n-C18:1) in the cytosol. Phosphatidylglycerol synthase (n-C18:1) (EC 2.7.8.5), no gene assigned.
- H2O + Phosphatidylglycerophosphate (dioctadecanoyl, n-C18:0) -> Phosphatidylglycerol (dioctadecanoyl, n-C18:0) + Phosphate in the periplasm. Phosphatidylglycerol phosphate phosphatase (periplasm, n-C18:0) (EC 3.1.3.27), encoded by WP_041078272.1.
- 2 Phosphatidylglycerol (dioctadecanoyl, n-C18:0) <-> Cardiolipin (tetraoctadecanoyl, n-C18:0) + Glycerol in the periplasm. Cardiolipin synthase (periplasmic, n-C18:0), no gene assigned.
- Cardiolipin (tetraoctadecanoyl, n-C18:0) + H2O -> H+ + 1,2-dioctadecanoyl-sn-glycerol 3-phosphate + Phosphatidylglycerol (dioctadecanoyl, n-C18:0) in the periplasm. Cardiolipin hydrolase (periplasm, n-C18:0), no gene assigned.
- H2O + 1,2-dioctadecanoyl-sn-glycerol 3-phosphate -> 1-octadecanoyl-sn-glycerol 3-phosphate + H+ + Octadecanoate (n-C18:0) in the periplasm. Phospholipase A2 (phosphatidate, n-C18:0) (periplasm) (EC 3.1.1.4), no gene assigned.
- 1-octadecanoyl-sn-glycerol 3-phosphate + H2O -> Glycerol 3-phosphate + H+ + Octadecanoate (n-C18:0) in the periplasm. Lysophospholipase L1 (2-acylglycerophosphotidate, n-C18:0) (periplasm) (EC 3.1.1.5), no gene assigned.
- H2O + Phosphatidylglycerol (dioctadecanoyl, n-C18:0) -> 2-Acyl-sn-glycero-3-phosphoglycerol (n-C18:0) + H+ + Octadecanoate (n-C18:0) in the periplasm. Phospholipase A1 (phosphatidylglycerol, n-C18:0) (periplasm), no gene assigned.
- 2 Phosphatidylglycerol (dioctadec-11-enoyl, n-C18:1) <-> Cardiolipin (tetraoctadec-11-enoyl, n-C18:1) + Glycerol in the periplasm. Cardiolipin synthase (periplasmic, n-C18:1), no gene assigned.
- Cardiolipin (tetraoctadec-11-enoyl, n-C18:1) + H2O -> H+ + 1,2-dioctadec-11-enoyl-sn-glycerol 3-phosphate + Phosphatidylglycerol (dioctadec-11-enoyl, n-C18:1) in the periplasm. Cardiolipin hydrolase (periplasm, n-C18:1), no gene assigned.
- H2O + 1,2-dioctadec-11-enoyl-sn-glycerol 3-phosphate -> 1-octadec-11-enoyl-sn-glycerol 3-phosphate + H+ + Octadecenoate (n-C18:1) in the periplasm. Phospholipase A2 (phosphatidate, n-C18:1) (periplasm), no gene assigned.
- 1-octadec-11-enoyl-sn-glycerol 3-phosphate + H2O -> Glycerol 3-phosphate + H+ + Octadecenoate (n-C18:1) in the periplasm. Lysophospholipase L1 (2-acylglycerophosphotidate, n-C18:1) (periplasm), no gene assigned.
- H2O + Phosphatidylglycerol (dioctadec-11-enoyl, n-C18:1) -> 2-Acyl-sn-glycero-3-phosphoglycerol (n-C18:1) + H+ + Octadecenoate (n-C18:1) in the periplasm. Phospholipase A1 (phosphatidylglycerol, n-C18:1) (periplasm), no gene assigned.
- H2O + Phosphatidylglycerophosphate (dioctadec-11-enoyl, n-C18:1) -> Phosphatidylglycerol (dioctadec-11-enoyl, n-C18:1) + Phosphate in the periplasm. Phosphatidylglycerol phosphate phosphatase (periplasm, n-C18:1) (EC 3.1.3.27), encoded by WP_041078272.1.
- H2O + Phosphatidylethanolamine (didodecanoyl, n-C12:0) -> 2-Acyl-sn-glycero-3-phosphoethanolamine (n-C12:0) + Dodecanoate (n-C12:0) + H+ in the periplasm. Phospholipase A1 (phosphatidylethanolamine, n-C12:0) (periplasm), no gene assigned.
- H2O + Phosphatidylethanolamine (ditetradecanoyl, n-C14:0) -> 2-Acyl-sn-glycero-3-phosphoethanolamine (n-C14:0) + H+ + Tetradecanoate (n-C14:0) in the periplasm. Phospholipase A1 (phosphatidylethanolamine, n-C14:0) (periplasm), no gene assigned.
- H2O + Phosphatidylethanolamine (ditetradec-7-enoyl, n-C14:1) -> 2-Acyl-sn-glycero-3-phosphoethanolamine (n-C14:1) + H+ + Tetradecenoate (n-C14:1) in the periplasm. Phospholipase A1 (phosphatidylethanolamine, n-C14:1) (periplasm), no gene assigned.
- H2O + Phosphatidylethanolamine (dihexadec-9enoyl, n-C16:1) -> 2-Acyl-sn-glycero-3-phosphoethanolamine (n-C16:1) + H+ + Hexadecenoate (n-C16:1) in the periplasm. Phospholipase A1 (phosphatidylethanolamine, n-C16:1) (periplasm), no gene assigned.
- H2O + Phosphatidylethanolamine (dioctadec-11-enoyl, n-C18:1) -> 2-Acyl-sn-glycero-3-phosphoethanolamine (n-C18:1) + H+ + Octadecenoate (n-C18:1) in the periplasm. Phospholipase A1 (phosphatidylethanolamine, n-C18:1) (periplasm), no gene assigned.
- H2O + Phosphatidylglycerol (didodecanoyl, n-C12:0) -> 2-Acyl-sn-glycero-3-phosphoglycerol (n-C12:0) + Dodecanoate (n-C12:0) + H+ in the periplasm. Phospholipase A1 (phosphatidylglycerol, n-C12:0) (periplasm), no gene assigned.
- H2O + Phosphatidylglycerol (ditetradecanoyl, n-C14:0) -> 2-Acyl-sn-glycero-3-phosphoglycerol (n-C14:0) + H+ + Tetradecanoate (n-C14:0) in the periplasm. Phospholipase A1 (phosphatidylglycerol, n-C14:0) (periplasm), no gene assigned.
- H2O + Phosphatidylglycerol (ditetradec-7-enoyl, n-C14:1) -> 2-Acyl-sn-glycero-3-phosphoglycerol (n-C14:1) + H+ + Tetradecenoate (n-C14:1) in the periplasm. Phospholipase A1 (phosphatidylglycerol, n-C14:1) (periplasm), no gene assigned.
- H2O + Phosphatidylglycerol (dihexadecanoyl, n-C16:0) -> 2-Acyl-sn-glycero-3-phosphoglycerol (n-C16:0) + H+ + Hexadecanoate (n-C16:0) in the periplasm. Phospholipase A1 (phosphatidylglycerol, n-C16:0) (periplasm), no gene assigned.
- H2O + Phosphatidylglycerol (dihexadec-9-enoyl, n-C16:1) -> 2-Acyl-sn-glycero-3-phosphoglycerol (n-C16:1) + H+ + Hexadecenoate (n-C16:1) in the periplasm. Phospholipase A1 (phosphatidylglycerol, n-C16:1) (periplasm), no gene assigned.
- H2O + 1,2-ditetradecanoyl-sn-glycerol 3-phosphate -> 1-tetradecanoyl-sn-glycerol 3-phosphate + H+ + Tetradecanoate (n-C14:0) in the periplasm. Phospholipase A2 (phosphatidate, n-C14:0) (periplasm) (EC 3.1.1.4), no gene assigned.
- 1-tetradecanoyl-sn-glycerol 3-phosphate + H2O -> Glycerol 3-phosphate + H+ + Tetradecanoate (n-C14:0) in the periplasm. Lysophospholipase L1 (2-acylglycerophosphotidate, n-C14:0) (periplasm) (EC 3.1.1.5), no gene assigned.
- H2O + 1,2-ditetradec-7-enoyl-sn-glycerol 3-phosphate -> 1-tetradec-7-enoyl-sn-glycerol 3-phosphate + H+ + Tetradecenoate (n-C14:1) in the periplasm. Phospholipase A2 (phosphatidate, n-C14:1) (periplasm) (EC 3.1.1.4), no gene assigned.
- 1-tetradec-7-enoyl-sn-glycerol 3-phosphate + H2O -> Glycerol 3-phosphate + H+ + Tetradecenoate (n-C14:1) in the periplasm. Lysophospholipase L1 (2-acylglycerophosphotidate, n-C14:1) (periplasm) (EC 3.1.1.5), no gene assigned.
- H2O + Phosphatidylethanolamine (dihexadecanoyl, n-C16:0) -> 1-Acyl-sn-glycero-3-phosphoethanolamine (n-C16:0) + H+ + Hexadecanoate (n-C16:0) in the periplasm. Phospholipase A2 (phosphatidylethanolamine, n-C16:0) (periplasm), no gene assigned.
- 1-Acyl-sn-glycero-3-phosphoethanolamine (n-C16:0) + H2O -> Sn-Glycero-3-phosphoethanolamine + H+ + Hexadecanoate (n-C16:0) in the periplasm. Lysophospholipase L1 (2-acylglycerophosphoethanolamine, n-C16:0) (periplasm), no gene assigned.
- H2O + Phosphatidylethanolamine (dioctadecanoyl, n-C18:0) -> 1-Acyl-sn-glycero-3-phosphoethanolamine (n-C18:0) + H+ + Octadecanoate (n-C18:0) in the periplasm. Phospholipase A2 (phosphatidylethanolamine, n-C18:0) (periplasm), no gene assigned.
- 1-Acyl-sn-glycero-3-phosphoethanolamine (n-C18:0) + H2O -> Sn-Glycero-3-phosphoethanolamine + H+ + Octadecanoate (n-C18:0) in the periplasm. Lysophospholipase L1 (2-acylglycerophosphoethanolamine, n-C18:0) (periplasm), no gene assigned.
- 5 H+ + 3 NADH + Sulfite -> 3 H2O + Hydrogen sulfide + 3 NAD+ in the cytosol. Sulfite reductase, no gene assigned.

Genes: WP_041078486.1, WP_041079573.1, WP_041077716.1, WP_041078272.1, WP_011271361.1, WP_008580317.1